IMP biosynthesis via de novo pathway in Sphingomonas lenta

Class: Purine metabolism. Proteins placed by automatic annotation (unreviewed entries).

Sub-pathway: IMP from 5-formamido-1-(5-phospho-D-ribosyl)imidazole-4-carboxamide
Step 1 of 1: IMP cyclohydrolase (EC 3.5.4.10); phosphoribosylaminoimidazolecarboxamide formyltransferase (EC 2.1.2.3). Genes: purH (CKY28_07240, A0A2A2SDU9)
  IMP + H2O = 5-formamido-1-(5-phospho-D-ribosyl)imidazole-4-carboxamide [RHEA:18445]
  (6R)-10-formyltetrahydrofolate + 5-amino-1-(5-phospho-beta-D-ribosyl)imidazole-4-carboxamide = 5-formamido-1-(5-phospho-D-ribosyl)imidazole-4-carboxamide + (6S)-5,6,7,8-tetrahydrofolate [RHEA:22192]

Sub-pathway: N(1)-(5-phospho-D-ribosyl)glycinamide from 5-phospho-alpha-D-ribose 1-diphosphate
Step 1 of 2: amidophosphoribosyltransferase (EC 2.4.2.14). Genes: purF (CKY28_03595, A0A2A2SGZ5)
  5-phospho-beta-D-ribosylamine + L-glutamate + diphosphate = 5-phospho-alpha-D-ribose 1-diphosphate + L-glutamine + H2O [RHEA:14905]
Step 2 of 2: phosphoribosylamine--glycine ligase (EC 6.3.4.13). Genes: purD (CKY28_14205, A0A2A2SD96)
  5-phospho-beta-D-ribosylamine + glycine + ATP = N(1)-(5-phospho-beta-D-ribosyl)glycinamide + ADP + phosphate + H(+) [RHEA:17453]

Sub-pathway: N(2)-formyl-N(1)-(5-phospho-D-ribosyl)glycinamide from N(1)-(5-phospho-D-ribosyl)glycinamide (10-formyl THF route)
Step 1 of 1: phosphoribosylglycinamide formyltransferase 1 (EC 2.1.2.2). Genes: purN (CKY28_03155, A0A2A2SKH5)
  N(1)-(5-phospho-beta-D-ribosyl)glycinamide + (6R)-10-formyltetrahydrofolate = N(2)-formyl-N(1)-(5-phospho-beta-D-ribosyl)glycinamide + (6S)-5,6,7,8-tetrahydrofolate + H(+) [RHEA:15053]

Sub-pathway: N(2)-formyl-N(1)-(5-phospho-D-ribosyl)glycinamide from N(1)-(5-phospho-D-ribosyl)glycinamide (formate route)
Step 1 of 1: phosphoribosylglycinamide formyltransferase 2 (EC 6.3.1.21). Genes: purT (CKY28_13375, A0A2A2SCR1)
  N(1)-(5-phospho-beta-D-ribosyl)glycinamide + formate + ATP = N(2)-formyl-N(1)-(5-phospho-beta-D-ribosyl)glycinamide + ADP + phosphate + H(+) [RHEA:24829]

Sub-pathway: 5-amino-1-(5-phospho-D-ribosyl)imidazole from N(2)-formyl-N(1)-(5-phospho-D-ribosyl)glycinamide
Step 1 of 2: phosphoribosylformylglycinamidine synthase (EC 6.3.5.3). Genes: purS (CKY28_15520, A0A2A2SBJ9), purL (CKY28_14960, A0A2A2SDN1)
  N(2)-formyl-N(1)-(5-phospho-beta-D-ribosyl)glycinamide + L-glutamine + ATP + H2O = 2-formamido-N(1)-(5-O-phospho-beta-D-ribosyl)acetamidine + L-glutamate + ADP + phosphate + H(+) [RHEA:17129]
Step 1 of 2: phosphoribosylformylglycinamidine synthase (EC 6.3.5.3); glutaminase (EC 3.5.1.2). Genes: purQ (CKY28_15515, A0A2A2SBC8)
  N(2)-formyl-N(1)-(5-phospho-beta-D-ribosyl)glycinamide + L-glutamine + ATP + H2O = 2-formamido-N(1)-(5-O-phospho-beta-D-ribosyl)acetamidine + L-glutamate + ADP + phosphate + H(+) [RHEA:17129]
  L-glutamine + H2O = L-glutamate + NH4(+) [RHEA:15889]
Step 2 of 2: phosphoribosylformylglycinamidine cyclo-ligase (EC 6.3.3.1). Genes: purM (CKY28_03150, A0A2A2SL42)
  2-formamido-N(1)-(5-O-phospho-beta-D-ribosyl)acetamidine + ATP = 5-amino-1-(5-phospho-beta-D-ribosyl)imidazole + ADP + phosphate + H(+) [RHEA:23032]

Sub-pathway: 5-amino-1-(5-phospho-D-ribosyl)imidazole-4-carboxylate from 5-amino-1-(5-phospho-D-ribosyl)imidazole (N5-CAIR route)
Step 1 of 2: 5-(carboxyamino)imidazole ribonucleotide synthase (EC 6.3.4.18). Genes: purK (CKY28_10935, A0A2A2SFW0)
  5-amino-1-(5-phospho-beta-D-ribosyl)imidazole + hydrogencarbonate + ATP = 5-carboxyamino-1-(5-phospho-D-ribosyl)imidazole + ADP + phosphate + 2 H(+) [RHEA:19317]
Step 2 of 2: 5-(carboxyamino)imidazole ribonucleotide mutase (EC 5.4.99.18). Genes: purE (CKY28_10940, A0A2A2SFR0)
  5-carboxyamino-1-(5-phospho-D-ribosyl)imidazole + H(+) = 5-amino-1-(5-phospho-D-ribosyl)imidazole-4-carboxylate [RHEA:13193]

Sub-pathway: 5-amino-1-(5-phospho-D-ribosyl)imidazole-4-carboxamide from 5-amino-1-(5-phospho-D-ribosyl)imidazole-4-carboxylate
Step 1 of 2: phosphoribosylaminoimidazolesuccinocarboxamide synthase (EC 6.3.2.6). Genes: purC (CKY28_15525, A0A2A2SC32)
  5-amino-1-(5-phospho-D-ribosyl)imidazole-4-carboxylate + L-aspartate + ATP = (2S)-2-[5-amino-1-(5-phospho-beta-D-ribosyl)imidazole-4-carboxamido]succinate + ADP + phosphate + 2 H(+) [RHEA:22628]
Step 2 of 2: adenylosuccinate lyase (EC 4.3.2.2). Genes: CKY28_01200 (A0A2A2SK50)
  (2S)-2-[5-amino-1-(5-phospho-beta-D-ribosyl)imidazole-4-carboxamido]succinate = 5-amino-1-(5-phospho-beta-D-ribosyl)imidazole-4-carboxamide + fumarate [RHEA:23920]
  N(6)-(1,2-dicarboxyethyl)-AMP = fumarate + AMP [RHEA:16853]
